Path2Models BMID000000142025: Citrate cycle (TCA cycle)
Organism: Collimonas fungivorans (strain Ter331)
26 reactions and 35 genes.
The model assigns no subsystems; reactions are grouped by the KEGG pathway of their KEGG reaction, so a group may be only a fragment of its pathway. Arrows are two-way because the pipeline did not curate directions.

reaction | equation | compartment | EC | gene rule | PMID
oxalosuccinate carboxy-lyase (2-oxoglutarate-forming) | H(+) + oxalatosuccinate(3-) <=> CO(2) + 2-oxoglutarate | intracellular | 1.1.1.41, 1.1.1.42, 4.1.1.- | CFU_3268 or CFU_0031 or MetaCyc_GJNH_3290_MONOMER | -
R00621 | 2 H(+) + 2-oxoglutarate + Thiamine diphosphate <=> CO(2) + 3-Carboxy-1-hydroxypropyl-ThPP | intracellular | 1.2.4.2 | CFU_1752 or CFU_1753 or CFU_1754 or CFU_3556 | -
R03316 | [Dihydrolipoyllysine-residue succinyltransferase] S-succinyldihydrolipoyllysine + Thiamine diphosphate <=> 3-Carboxy-1-hydroxypropyl-ThPP + Enzyme N6-(lipoyl)lysine | intracellular | 1.2.4.2 | CFU_1752 or CFU_1753 or CFU_1754 or CFU_3556 | -
R03270 | H(+) + [Dihydrolipoyllysine-residue acetyltransferase] S-acetyldihydrolipoyllysine + Thiamine diphosphate <=> 2-Hydroxyethyl-ThPP + Enzyme N6-(lipoyl)lysine | intracellular | 1.2.4.1 | CFU_3559 or CFU_1754 or CFU_3556 or CFU_3558 | -
pyruvate:thiamin diphosphate acetaldehydetransferase (decarboxylating) | H(+) + H(+) + pyruvate + Thiamine diphosphate <=> CO(2) + 2-Hydroxyethyl-ThPP | intracellular | 1.2.4.1, 2.2.1.6, 4.1.1.1 | CFU_3559 or CFU_1261 or CFU_1262 or CFU_2002 or CFU_2016 or CFU_1754 or CFU_3556 or CFU_3558 or MetaCyc_GJNH_3588_MONOMER | -
GTP:oxaloacetate carboxy-lyase (adding GTP;phosphoenolpyruvate-forming) | H(+) + oxaloacetate + GTP <=> CO(2) + GDP(2-) + phosphoenolpyruvate | intracellular | 4.1.1.32 | CFU_4426 or CFU_1409 or MetaCyc_GJNH_4469_MONOMER | -
ITP:oxaloacetate carboxy-lyase (adding ITP; phosphoenolpyruvate-forming) | H(+) + CO(2) + phosphoenolpyruvate + IDP <=> ITP(3-) + oxaloacetate | intracellular | 4.1.1.32, 4.1.1.49 | CFU_4426 or CFU_1409 | -
Succinate:CoA ligase (IDP-forming) | H(+) + phosphate + IDP + succinyl-CoA(5-) <=> CoA + succinate(2-) + ITP(3-) | intracellular | 6.2.1.4 | CFU_3800 or CFU_3801 | -
Succinate:CoA ligase (ADP-forming) | ADP + phosphate + succinyl-CoA(5-) <=> CoA + succinate(2-) + ATP | intracellular | 6.2.1.4, 6.2.1.5 | CFU_3800 or CFU_3801 | -
Succinate:CoA ligase (GDP-forming) | H(+) + CoA + succinate(2-) + GTP <=> GDP(2-) + phosphate + succinyl-CoA(5-) | intracellular | 6.2.1.4 | CFU_3800 or CFU_3801 | -
succinyl-CoA:enzyme N6-(dihydrolipoyl)lysine S-succinyltransferase | dihydrolipoylprotein + succinyl-CoA(5-) <=> CoA + [Dihydrolipoyllysine-residue succinyltransferase] S-succinyldihydrolipoyllysine | intracellular | 2.3.1.61 | CFU_1753 or CFU_1752 or CFU_1754 or CFU_3556 | -
2-oxoglutarate:ferredoxin oxidoreductase (decarboxylating) | 2 H(+) + CO(2) + 2 reduced ferredoxin + succinyl-CoA(5-) <=> CoA + 2 oxidized ferredoxin + 2-oxoglutarate | intracellular | 1.2.7.3 | CFU_1752 or CFU_1753 or CFU_1754 or CFU_3556 | -
Isocitrate:NAD+ oxidoreductase (decarboxylating) | NAD(+) + isocitrate(3-) <=> NADH(2-) + CO(2) + 2-oxoglutarate | intracellular | 1.1.1.286, 1.1.1.41 | CFU_0031 or CFU_3268 | -
pyruvate:ferredoxin 2-oxidoreductase (CoA-acetylating) | H(+) + CO(2) + reduced ferredoxin + acetyl-CoA(4-) <=> CoA + oxidized ferredoxin + pyruvate | intracellular | 1.2.7.-, 1.2.7.1 | CFU_1754 or CFU_3556 or CFU_3558 or CFU_3559 | -
Pyruvate:carbon-dioxide ligase (ADP-forming) | pyruvate + ATP + bicarbonate <=> H(+) + oxaloacetate + ADP + phosphate | intracellular | 6.4.1.1 | MetaCyc_GJNH_783_MONOMER | -
acetyl-CoA:oxaloacetate C-acetyltransferase (thioester-hydrolysing) | H2O + acetyl-CoA(4-) + oxaloacetate <=> H(+) + CoA + citrate | intracellular | 2.3.3.1, 2.3.3.3, 4.1.3.7 | CFU_1751 or CFU_1742 or MetaCyc_GJNH_1762_MONOMER | -
citrate hydro-lyase (cis-aconitate-forming) | H2O + cis-aconitate(3-) <=> citrate | intracellular | 4.2.1.3, 4.2.1.4 | CFU_1740 or MetaCyc_GJNH_1751_MONOMER | -
acetyl-CoA:oxaloacetate C-acetyltransferase [(pro-S)-carboxymethyl-forming, ADP-phosphorylating] | CoA + citrate + ATP <=> acetyl-CoA(4-) + oxaloacetate + ADP + phosphate | intracellular | 2.3.3.8, 4.1.3.6 | CFU_1751 or CFU_1742 | -
acetyl-CoA:enzyme N6-(dihydrolipoyl)lysine S-acetyltransferase | dihydrolipoylprotein + acetyl-CoA(4-) <=> CoA + [Dihydrolipoyllysine-residue acetyltransferase] S-acetyldihydrolipoyllysine | intracellular | 2.3.1.12 | CFU_3558 or CFU_1754 or CFU_3556 or CFU_3559 | -
(S)-malate:NAD+ oxidoreductase | H(+) + NADH(2-) + oxaloacetate <=> NAD(+) + (S)-malate | intracellular | 1.1.1.299, 1.1.1.37, 1.1.1.38 | CFU_1743 or MetaCyc_GJNH_1754_MONOMER | -
(S)-malate hydro-lyase (fumarate-forming) | H2O + fumarate(2-) <=> (S)-malate | intracellular | 4.2.1.2 | CFU_1175 or CFU_3353 or MetaCyc_GJNH_1182_MONOMER or MetaCyc_GJNH_3377_MONOMER | -
enzyme N6-(dihydrolipoyl)lysine:NAD+ oxidoreductase | H(+) + NADH(2-) + Enzyme N6-(lipoyl)lysine <=> dihydrolipoylprotein + NAD(+) | intracellular | 1.8.1.4 | CFU_1754 or CFU_3556 or CFU_1752 or CFU_1753 or CFU_3558 or CFU_3559 | -
ATP:oxaloacetate carboxy-lyase (transphosphorylating;phosphoenolpyruvate-forming) | CO(2) + ADP + phosphoenolpyruvate <=> ATP + oxaloacetate | intracellular | 4.1.1.49 | CFU_1409 or CFU_4426 | -
Succinate:ubiquinone oxidoreductase | succinate(2-) + Ubiquinone <=> Ubiquinol + fumarate(2-) | intracellular | 1.3.5.1 | CFU_1746 or CFU_1747 or CFU_1748 or CFU_1749 | -
Isocitrate:NADP+ oxidoreductase | H(+) + oxalatosuccinate(3-) + NADPH <=> NADP(+) + isocitrate(3-) | intracellular | 1.1.1.42 | CFU_3268 or CFU_0031 | -
isocitrate hydro-lyase (cis-aconitate-forming) | H2O + cis-aconitate(3-) <=> isocitrate(3-) | intracellular | 4.2.1.3 | CFU_1740 | -

Genes: CFU_3559, CFU_1261, CFU_1262, CFU_2002, CFU_2016, CFU_1754, CFU_3556, CFU_3558, MetaCyc_GJNH_3588_MONOMER, CFU_1752, CFU_1753, CFU_4426, CFU_1409, MetaCyc_GJNH_4469_MONOMER, CFU_3800, CFU_3801, CFU_3268, CFU_0031, MetaCyc_GJNH_3290_MONOMER, CFU_1175, CFU_3353, MetaCyc_GJNH_1182_MONOMER, MetaCyc_GJNH_3377_MONOMER, CFU_1740, MetaCyc_GJNH_1751_MONOMER, CFU_1751, CFU_1742, MetaCyc_GJNH_1762_MONOMER, CFU_1743, MetaCyc_GJNH_1754_MONOMER, CFU_1746, CFU_1747, CFU_1748, CFU_1749, MetaCyc_GJNH_783_MONOMER